Organism: Ruficoccus ZRK36, genome GCF_019603315.1 (Verrucomicrobiota); 7 of 9 orthologous groups of one pathway present.

- SecA, Preprotein translocase subunit SecA (COG0653): K0V07_RS15135 (WP_220622228.1, 1041 aa)
- SecE, Preprotein translocase subunit SecE (COG0690): K0V07_RS00035 (WP_220622487.1, 71 aa)
- SecG, Protein translocase subunit SecG (COG1314): K0V07_RS11120 (WP_220621462.1, 157 aa)
- SecY, Preprotein translocase subunit SecY (COG0201): K0V07_RS16290 (WP_220622454.1, 501 aa)
- Srp, Signal recognition particle GTPase Srp/Ffh (COG0541): K0V07_RS15010 (WP_220622204.1, 468 aa)
- FtsY, Signal recognition particle GTPase FtsY (COG0552): K0V07_RS02895 (WP_220623034.1, 309 aa)
- YidC, Membrane protein insertase Oxa1/YidC/SpoIIIJ (COG0706): K0V07_RS05580 (WP_220623551.1, 656 aa)
Not found in this genome: SecB (COG1952), Oxa1 (COG1422)

Pathway or system: Sec pathway.
